L-arginine degradation via ADI pathway in Vibrio celticus

Class: Amino-acid degradation. Proteins placed by automatic annotation (unreviewed entries).

Sub-pathway: carbamoyl phosphate from L-arginine
Step 1 of 2: arginine deiminase (EC 3.5.3.6). Genes: arcA_1 (VCE7224_01966, A0A1C3JDL6), arcA_3 (VCE7224_03443, A0A1C3JI27)
  L-arginine + H2O = L-citrulline + NH4(+) [RHEA:19597]
